Organism: Acetobacter pomorum. Proteins placed by automatic annotation (unreviewed entries).

Sub-pathway: (S)-allantoin from urate
Step 3 of 3: 2-oxo-4-hydroxy-4-carboxy-5-ureidoimidazoline decarboxylase (EC 4.1.1.97). Genes: uraD (CSR02_09455, A0A2G4RDT4)
  5-hydroxy-2-oxo-4-ureido-2,5-dihydro-1H-imidazole-5-carboxylate + H(+) = (S)-allantoin + CO2 [RHEA:26301]

Pathway: urate degradation (purine metabolism) in Acetobacter pomorum.
